Organism: Arabidopsis thaliana

Receptors in cell-cell communication lists:
1. AT1G07560: listed by PlantPhoneDB; from STRING
2. AT1G23140: listed by PlantPhoneDB; from STRING
3. CRK24 (Cysteine-rich receptor-like protein kinase 24): listed by PlantPhoneDB; from STRING

Ligand: RALFL27
Protein name: Protein RALF-like 27